Pathway: Base excision repair - Dokdonia donghaensis
KEGG pathway ddo03410
Organism: Dokdonia donghaensis (Prokaryotes > Bacteria > Bacteroidota > Dokdonia)
Genes are placed on KEGG's reference pathway by orthology. The organism may not use every step.
Class: Genetic Information Processing > Replication and repair

[Genes]
* nth (I597_2069): Endonuclease III [K10773; EC 3.2.2.-, 4.2.99.18]
* ung (I597_1931): Uracil-DNA glycosylase [K03648; EC 3.2.2.27]
* yfhQ (I597_0843): putative A/G-specific adenine glycosylase YfhQ [K03575; EC 3.2.2.31]
* tag (I597_0718): DNA-3-methyladenine glycosylase 1 [K01246; EC 3.2.2.20]
* exoA (I597_0413): Exodeoxyribonuclease [K01142; EC 3.1.11.2]
* polA (I597_0157): DNA polymerase I [K02335; EC 2.7.7.7]
* recJ (I597_0554): Single-stranded-DNA-specific exonuclease RecJ [K07462; EC 3.1.-.-]
* ligA (I597_2755): DNA ligase [K01972; EC 6.5.1.2]
